Pathway: Tryptophan metabolism - Mycobacterium paraintracellulare
KEGG pathway mir00380
Organism: Mycobacterium paraintracellulare (Prokaryotes > Bacteria > Actinomycetota > Mycobacterium)
Genes are placed on KEGG's reference pathway by orthology. The organism may not use every step.
Class: Metabolism > Amino acid metabolism

Reactions:
* 3-Hydroxyanthranilate => Cinnavalininate. 2 3-Hydroxyanthranilate + 4 Oxygen <=> Cinnavalininate + 2 Superoxide + 2 Hydrogen peroxide + 2 H+ (R02670, EC 1.11.1.21, 1.11.1.6). Catalysed by catalase: OCQ_34730, OCQ_40330; catalase-peroxidase: OCQ_24360.
* Indole-3-acetaldehyde => Indole-3-acetate. Indole-3-acetaldehyde + NAD+ + H2O <=> Indole-3-acetate + NADH + H+ (R02678, EC 1.2.1.3). Catalysed by aldehyde dehydrogenase (NAD+): OCQ_06200, OCQ_08280, OCQ_11820, OCQ_12480, OCQ_14770, OCQ_16620, OCQ_17710, OCQ_20420, OCQ_28090, OCQ_28270, OCQ_29170, OCQ_35100, OCQ_49670, OCQ_50730, OCQ_51300.
* (Indol-3-yl)acetamide => Indole-3-acetate. (Indol-3-yl)acetamide + H2O <=> Indole-3-acetate + Ammonia (R03096, EC 3.5.1.4). Catalysed by amidase: OCQ_06000, OCQ_13070, OCQ_18830, OCQ_36990.
* 3-Indoleacetonitrile => Indole-3-acetate. 3-Indoleacetonitrile + 2 H2O <=> Indole-3-acetate + Ammonia (R03093, EC 3.5.5.1). Catalysed by nitrilase: OCQ_41590.
* 3-Hydroxykynurenamine => 4,8-Dihydroxyquinoline. 3-Hydroxykynurenamine + Oxygen <=> 4,8-Dihydroxyquinoline + Ammonia + Hydrogen peroxide (R04907, EC 1.4.3.4). Catalysed by monoamine oxidase: OCQ_11620, OCQ_40230.
* 2-Oxoadipate => Glutaryl-CoA. 2-Oxoadipate + CoA + NAD+ <=> Glutaryl-CoA + CO2 + NADH + H+ (R01933, EC 1.2.1.-). Catalysed by dihydrolipoyl dehydrogenase: OCQ_46880.
* Glutaryl-CoA => Crotonoyl-CoA. Glutaryl-CoA + Electron-transferring flavoprotein <=> Crotonoyl-CoA + Reduced electron-transferring flavoprotein + CO2 (R02488, EC 1.3.8.6). Catalysed by glutaryl-CoA dehydrogenase: OCQ_47800.
* Crotonoyl-CoA => (S)-3-Hydroxybutanoyl-CoA. (S)-3-Hydroxybutanoyl-CoA <=> Crotonoyl-CoA + H2O (R03026, EC 4.2.1.17). Catalysed by enoyl-CoA hydratase: OCQ_11020, OCQ_15110, OCQ_32220, OCQ_38520; 3-hydroxyacyl-CoA dehydrogenase / enoyl-CoA hydratase / 3-hydroxybutyryl-CoA epimerase: OCQ_08620.
* (S)-3-Hydroxybutanoyl-CoA => Acetoacetyl-CoA. (S)-3-Hydroxybutanoyl-CoA + NAD+ <=> Acetoacetyl-CoA + NADH + H+ (R01975, EC 1.1.1.35). Catalysed by 3-hydroxyacyl-CoA dehydrogenase / enoyl-CoA hydratase / 3-hydroxybutyryl-CoA epimerase: OCQ_08620.
* Acetoacetyl-CoA => Acetyl-CoA. 2 Acetyl-CoA <=> CoA + Acetoacetyl-CoA (R00238, EC 2.3.1.9). Catalysed by acetyl-CoA C-acetyltransferase: OCQ_05610, OCQ_07390, OCQ_08610, OCQ_09200, OCQ_09570, OCQ_11060, OCQ_13750, OCQ_14030, OCQ_14300, OCQ_16500, OCQ_16520, OCQ_19740, OCQ_25370, OCQ_26940, OCQ_28900, OCQ_29260, OCQ_38900, OCQ_49270.
* 5-Hydroxykynurenamine => 4,6-Dihydroxyquinoline. 5-Hydroxykynurenamine + H2O + Oxygen <=> 4,6-Dihydroxyquinoline + Ammonia + Hydrogen peroxide + H2O (R04908, EC 1.4.3.4). Catalysed by monoamine oxidase: OCQ_11620, OCQ_40230.
* Serotonin => 5-Hydroxyindoleacetaldehyde. Serotonin + H2O + Oxygen <=> 5-Hydroxyindoleacetaldehyde + Ammonia + Hydrogen peroxide (R02908, EC 1.4.3.4). Catalysed by monoamine oxidase: OCQ_11620, OCQ_40230.
* 5-Hydroxyindoleacetaldehyde => 5-Hydroxyindoleacetate. 5-Hydroxyindoleacetaldehyde + NAD+ + H2O <=> 5-Hydroxyindoleacetate + H+ + NADH (R04903, EC 1.2.1.3). Catalysed by aldehyde dehydrogenase (NAD+): OCQ_06200, OCQ_08280, OCQ_11820, OCQ_12480, OCQ_14770, OCQ_16620, OCQ_17710, OCQ_20420, OCQ_28090, OCQ_28270, OCQ_29170, OCQ_35100, OCQ_49670, OCQ_50730, OCQ_51300.
* Tryptamine => Indole-3-acetaldehyde. Tryptamine + H2O + Oxygen <=> Indole-3-acetaldehyde + Ammonia + Hydrogen peroxide (R02173, EC 1.4.3.4). Catalysed by monoamine oxidase: OCQ_11620, OCQ_40230.
